Phosphatidylethanolamine biosynthesis in Desulforapulum autotrophicum HRM2

Class: Phospholipid metabolism. Proteins placed by automatic annotation (unreviewed entries).

Sub-pathway: phosphatidylethanolamine from CDP-diacylglycerol
Step 2 of 2: phosphatidylserine decarboxylase (EC 4.1.1.65). Genes: psd (HRM2_30380, C0QKN1)
  a 1,2-diacyl-sn-glycero-3-phospho-L-serine + H(+) = a 1,2-diacyl-sn-glycero-3-phosphoethanolamine + CO2 [RHEA:20828]
